# Fluorobenzoate degradation - Mycolicibacterium smegmatis MC2 155
KEGG pathway msm00364
Organism: Mycolicibacterium smegmatis MC2 155 (Prokaryotes > Bacteria > Actinomycetota > Mycolicibacterium)
Projected from a reference pathway through KEGG orthologs, so not all of it need apply to this organism.
Class: Metabolism > Xenobiotics biodegradation and metabolism

[Reactions]
  2-Bromomaleylacetate => 2-Maleylacetate. 2-Bromomaleylacetate + NADH + H+ <=> 2-Maleylacetate + NAD+ + Bromide (R07781, EC 1.3.1.32). Catalysed by maleylacetate reductase: MSMEG_6712.
  Bromoxynil => 3,5-Dibromo-4-hydroxybenzamide. Bromoxynil + H2O <=> 3,5-Dibromo-4-hydroxybenzamide (R07780, EC 4.2.1.84). Catalysed by nitrile hydratase subunit alpha: nthA (MSMEG_0378); nitrile hydratase subunit beta: MSMEG_0377.
  2-Fluorobenzoate => 2-Fluorocyclohexadiene-cis,cis-1,2-diol-1-carboxylate. 2-Fluorobenzoate + NADH + H+ + Oxygen <=> 2-Fluorocyclohexadiene-cis,cis-1,2-diol-1-carboxylate + NAD+ (R08100, EC 1.14.12.10). Catalysed by benzoate/toluate 1,2-dioxygenase subunit alpha: MSMEG_1908; benzoate/toluate 1,2-dioxygenase subunit beta: MSMEG_1907; benzoate/toluate 1,2-dioxygenase reductase component: MSMEG_1906.
  2-Fluorobenzoate => 6-Fluorocyclohexadiene-cis,cis-1,2-diol-1-carboxylate. 2-Fluorobenzoate + NADH + H+ + Oxygen <=> 6-Fluorocyclohexadiene-cis,cis-1,2-diol-1-carboxylate + NAD+ (R08101, EC 1.14.12.10). Catalysed by benzoate/toluate 1,2-dioxygenase subunit alpha: MSMEG_1908; benzoate/toluate 1,2-dioxygenase subunit beta: MSMEG_1907; benzoate/toluate 1,2-dioxygenase reductase component: MSMEG_1906.
  3-Fluorocatechol => 2-Fluoro-cis,cis-muconate. 3-Fluorocatechol + Oxygen <=> 2-Fluoro-cis,cis-muconate (R08114, EC 1.13.11.1). Catalysed by catechol 1,2-dioxygenase: catA (MSMEG_1911).
  5-Fluoromuconolactone => 2-Maleylacetate. 5-Fluoromuconolactone + H2O <=> 2-Maleylacetate + Hydrofluoric acid (R08120, EC 3.1.1.45). Catalysed by carboxymethylenebutenolidase: MSMEG_2444, MSMEG_2669, MSMEG_3558.
  4-Fluorocatechol => 3-Fluoro-cis,cis-muconate. 4-Fluorocatechol + Oxygen <=> 3-Fluoro-cis,cis-muconate (R08115, EC 1.13.11.1). Catalysed by catechol 1,2-dioxygenase: catA.
  4-Fluoromuconolactone => 2-Maleylacetate. 4-Fluoromuconolactone + H2O <=> 2-Maleylacetate + Hydrofluoric acid (R08121, EC 3.1.1.45). Catalysed by carboxymethylenebutenolidase: MSMEG_2444, MSMEG_2669, MSMEG_3558.
  3-Fluorobenzoate => 3-Fluorocyclohexadiene-cis,cis-1,2-diol-1-carboxylate. 3-Fluorobenzoate + NADH + Oxygen + H+ <=> 3-Fluorocyclohexadiene-cis,cis-1,2-diol-1-carboxylate + NAD+ (R08108, EC 1.14.12.10). Catalysed by benzoate/toluate 1,2-dioxygenase subunit alpha: MSMEG_1908; benzoate/toluate 1,2-dioxygenase subunit beta: MSMEG_1907; benzoate/toluate 1,2-dioxygenase reductase component: MSMEG_1906.
  3-Fluorobenzoate => 5-Fluorocyclohexadiene-cis,cis-1,2-diol-1-carboxylate. 3-Fluorobenzoate + NADH + H+ + Oxygen <=> 5-Fluorocyclohexadiene-cis,cis-1,2-diol-1-carboxylate + NAD+ (R08109, EC 1.14.12.10). Catalysed by benzoate/toluate 1,2-dioxygenase subunit alpha: MSMEG_1908; benzoate/toluate 1,2-dioxygenase subunit beta: MSMEG_1907; benzoate/toluate 1,2-dioxygenase reductase component: MSMEG_1906.
  4-Fluorobenzoate => 4-Fluorocyclohexadiene-cis,cis-1,2-diol-1-carboxylate. 4-Fluorobenzoate + NADH + H+ + Oxygen <=> 4-Fluorocyclohexadiene-cis,cis-1,2-diol-1-carboxylate + NAD+ (R08110, EC 1.14.12.10). Catalysed by benzoate/toluate 1,2-dioxygenase subunit alpha: MSMEG_1908; benzoate/toluate 1,2-dioxygenase subunit beta: MSMEG_1907; benzoate/toluate 1,2-dioxygenase reductase component: MSMEG_1906.

[Compounds on the reference map, across all species]
Catechol; 2-Maleylacetate; 2-Chlorobenzoate; 2-Fluorobenzoate; 3-Fluorobenzoate; 4-Chlorobenzoate; 4-Fluorobenzoate; 4-Fluorobenzoyl-CoA; 4-Hydroxybenzoyl-CoA; 3,5-Dibromo-4-hydroxybenzoate; Bromoxynil; 4-Chlorobenzoyl-CoA; 2,4-Dichlorobenzoate; 2,4-Dichlorobenzoyl-CoA; Fluorobenzene; 3,5-Dibromo-4-hydroxybenzamide; 2,6-Dibromophenol; 2,6-Dibromohydroquinone; 2-Bromomaleylacetate; 3-Fluorocatechol; 4-Fluorocatechol; 3-Fluoro-cis,cis-muconate; 2-Fluoro-cis,cis-muconate; 4-Fluoromuconolactone; 5-Fluoromuconolactone; 3-Fluorocyclohexadiene-cis,cis-1,2-diol-1-carboxylate; 5-Fluorocyclohexadiene-cis,cis-1,2-diol-1-carboxylate; 4-Fluorocyclohexadiene-cis,cis-1,2-diol-1-carboxylate; 6-Fluorocyclohexadiene-cis,cis-1,2-diol-1-carboxylate; 2-Fluorocyclohexadiene-cis,cis-1,2-diol-1-carboxylate; 4-Fluorocyclohexadiene-cis,cis-1,2-diol; 1-Fluorocyclohexadiene-cis,cis-1,2-diol
